4-aminobutanoate degradation in Eutrema salsugineum

Class: Amino-acid degradation. Proteins placed by automatic annotation (unreviewed entries).

Member: succinate-semialdehyde dehydrogenase (NAD(+)) (EC 1.2.1.24); succinate-semialdehyde dehydrogenase [NAD(P)(+)] (EC 1.2.1.16). Genes: EUTSA_v10018394mg (V4JPR2)
  succinate semialdehyde + NAD(+) + H2O = succinate + NADH + 2 H(+) [RHEA:13217]
